AGORA2 Corynebacterium aurimucosum ATCC 700975: genome-scale metabolic model of Corynebacterium aurimucosum ATCC 700975 (version 2.01)
AGORA2 reconstructs the metabolism of human-associated microbes: drafts from KBase/ModelSEED refined with the DEMETER pipeline (Heinken et al. 2023, PMID 36658342).

The model has 1206 reactions, 1088 metabolites and 738 genes. Metabolites by compartment: cytosol 963, extracellular space 125.

Subsystems (reactions, genes):
- Exchange/demand reaction: 142, 101
- Transport, extracellular: 138, 81
- Glycerophospholipid metabolism: 127, 15
- Fatty acid synthesis: 90, 9
- Nucleotide interconversion: 58, 34
- Cell wall biosynthesis: 47, 20
- Folate metabolism: 31, 24
- Valine, leucine, and isoleucine metabolism: 30, 23
- Glycolysis/gluconeogenesis: 29, 33
- Methionine and cysteine metabolism: 24, 24
- Arginine and proline metabolism: 20, 15
- Citric acid cycle: 19, 16
- Peptide metabolism: 18, 6
- Glycine, serine, alanine, and threonine metabolism: 18, 24
- Histidine metabolism: 18, 20
- Pyruvate metabolism: 17, 23
- Ubiquinone and other terpenoid-quinone biosynthesis: 17, 9
- Terpenoid backbone biosynthesis: 17, 9
- Pentose phosphate pathway: 16, 15
- Propanoate metabolism: 14, 19
- Vitamin B2 metabolism: 14, 11
- Pyrimidine catabolism: 14, 11
- Tryptophan metabolism: 13, 20
- Aminosugar metabolism: 13, 11
- Thiamine metabolism: 13, 13
- CoA synthesis: 12, 11
- Purine synthesis: 12, 13
- Starch and sucrose metabolism: 12, 8
- Phenylalanine metabolism: 12, 14
- Reactions with no subsystem: 11, 20
- NAD metabolism: 11, 12
- Lysine metabolism: 10, 14
- Vitamin B12 metabolism: 10, 5
- Alanine and aspartate metabolism: 10, 10
- Heme synthesis: 10, 10
- Tyrosine metabolism: 9, 12
- Pyrimidine synthesis: 9, 12
- Fructose and mannose metabolism: 9, 9
- Vitamin B6 metabolism: 8, 10
- Glutamate metabolism: 7, 8
- Fatty acid oxidation: 7, 5
- Sulfur metabolism: 7, 9
- Purine catabolism: 6, 8
- Pentose and glucuronate interconversions: 6, 8
- Urea cycle: 6, 8
- Unassigned: 5, 4
- Beta-alanine metabolism: 4, 6
- Butanoate metabolism: 4, 5
- Nucleotide salvage pathway: 4, 5
- Galactose metabolism: 4, 4
- Cholesterol metabolism: 4, 3
- Glyoxylate and dicarboxylate metabolism: 4, 9
- Ascorbate and aldarate metabolism: 3, 2
- ROS detoxification: 3, 4
- Biotin metabolism: 2, 3
- Oxidative phosphorylation: 2, 5
- Nucleotide sugar metabolism: 2, 2
- tRNA Charging: 2, 2
- Miscellaneous: 2, 2
- Selenoamino acid metabolism: 2, 2
- Squalene and cholesterol synthesis: 2, 2
- Lipopolysaccharide biosynthesis: 2, 2
- Nitrogen metabolism: 2, 1
- Bile acid synthesis: 2, 3
- Aminobenzoate degradation: 1, 1
- Glutathione metabolism: 1, 6
- Drug metabolism: 1, 1
- Tetrahydrobiopterin metabolism: 1, 1
- Aminophosphonate metabolism: 1, 1
- Plant polysaccharide degradation: 1, 1
- Vitamin A metabolism: 1, 1
- Lipoate metabolism: 1, 1
- Others: 1, 1
- CoA catabolism: 1, 1

Biomass reaction biomass438: 0.0030965 10-Formyltetrahydrofolate + 0.0030965 2-Demethylmenaquinone 8 + 0.0030965 5-Methyltetrahydrofolate + 0.0030965 acyl carrier protein + 0.025011 Peptidoglycan polymer (n subunits) + 0.0030965 Adenosylcobalamin + 0.42793 L-alanine + 0.0030965 S-Adenosyl-L-methionine + 0.2467 L-arginine + 0.20083 L-asparagine + 0.20083 L-aspartate + 40.1102 ATP + 0.0030965 calcium(2+) + 0.0030965 Chloride + 0.010648 cardiolipin (tetraoctadecanoyl, n-C18:0) + 0.010648 cardiolipin (14-methyl-hexadecanoyl, anteiso-C17) + 0.010648 cardiolipin (15-methyl-hexadecanoyl, iso-C17) + 0.0030965 Coenzyme A + 0.0030965 Co2+ + 0.084104 CTP + 0.0030965 Cu2+ + 0.076146 L-cysteine + 0.012636 dATP + 0.019402 dCTP + 0.019402 dGTP + DNA replication + 0.012636 dTTP + 0.0030965 Flavin adenine dinucleotide oxidized + 0.0030965 Fe2+ + 0.0030965 Fe3+ + 0.21909 L-glutamine + 0.21909 L-glutamate + 0.50987 Glycine + 0.001806 glycerol teichoic acid (n=45), linked, unsubstituted + 0.001806 glycerol teichoic acid (n=45), linked, D-ala substituted + 0.001806 glycerol teichoic acid (n=45), linked, glucose substituted + 0.0030965 Reduced glutathione + 0.13541 GTP + 35.5403 Water + 0.079264 L-histidine + 0.2418 L-isoleucine + 0.0030965 potassium + 0.37539 L-leucine + 0.28544 L-lysine + 0.1278 L-methionine + 0.0030965 magnesium + 0.0030965 Mn2+ + 0.0030965 Menaquinone 8 + 0.0030965 Nicotinamide adenine dinucleotide + 0.0030965 Nicotinamide adenine dinucleotide phosphate + 0.010648 phosphatidylethanolamine (dioctadecanoyl, n-C18:0) + 0.010648 Phosphatidylethanolamine (14-methyl-hexadecanoyl, anteiso-C17) + 0.010648 Phosphatidylethanolamine (15-methyl-hexadecanoyl, iso-C17) + 0.010648 Phosphatidylglycerol (dioctadecanoyl, n-C18:0) + 0.010648 Phosphatidylglycerol (14-methyl-hexadecanoyl, anteiso-C17) + 0.010648 Phosphatidylglycerol (15-methyl-hexadecanoyl, iso-C17) + 0.15452 L-phenylalanine + 0.0030965 Protoheme + 0.18435 L-proline + Protein biosynthesis + 0.0030965 Putrescine + 0.0030965 Pyridoxal 5-phosphate + 0.0030965 Ubiquinone-8 + 0.0030965 Riboflavin + RNA transcription + 0.17946 L-serine + 0.0030965 Siroheme + 0.0030965 sulfate + 0.0030965 Spermidine + 0.001885 minor teichoic acid (acetylgalactosamine glucose phosphate, n=30) + 0.0030965 5,6,7,8-Tetrahydrofolate + 0.0030965 Thiamine diphosphate + 0.21107 L-threonine + 0.047202 L-tryptophan + 0.12068 L-tyrosine + 0.025011 Undecaprenyl diphosphate + 0.001806 UDP-D-glucuronate + 0.090832 UTP + 0.35223 L-valine + 0.0030965 Zinc => 0.025011 Peptidoglycan polymer (n-1 subunits) + 40 ADP + 0.0030965 apoprotein + Produced biomass + 0.0030965 Cobinamide + 0.0030965 5,6-Dimethylbenzimidazole + 40 proton + 39.9969 hydrogenphosphate + 0.48459 Diphosphate